Organism: Cardamine hirsuta
Source: MapMan bin assignment (PLAZA 5.0)

Genes assigned to this bin (1):
- CARHR192000

MapMan bin: DNA damage response > homologous recombination repair (HR) > BRCC DNA-damage response complex > component RAD51
Identifier: 14.3.2.4
Parent bin: DNA damage response > homologous recombination repair (HR) > BRCC DNA-damage response complex
